# Cell cycle organisation > DNA replication > telomere replication > telomere integrity maintenance complex > component STN1

Organism: Actinidia chinensis
Source: MapMan bin assignment (PLAZA 5.0)

Genes assigned to this bin (2):
- Actinidia00788
- Actinidia09115

Identifier: 13.2.5.2.1
Parent bin: Cell cycle organisation > DNA replication > telomere replication > telomere integrity maintenance complex
